Organism: Paracidovorax anthurii. Proteins placed by automatic annotation (unreviewed entries).

Member: phosphatidylglycerol--prolipoprotein diacylglyceryl transferase (EC 2.5.1.145). Genes: lgt (AX018_1006112, A0A328ZHJ4)
  L-cysteinyl-[prolipoprotein] + a 1,2-diacyl-sn-glycero-3-phospho-(1'-sn-glycerol) = an S-1,2-diacyl-sn-glyceryl-L-cysteinyl-[prolipoprotein] + sn-glycerol 1-phosphate + H(+) [RHEA:56712]

Pathway: lipoprotein biosynthesis (diacylglyceryl transfer) (protein modification) in Paracidovorax anthurii.
